Burkholderia cepacia 2017Y70952565VI

Carbohydrate-active enzymes of this genome, by CAZy family (locus or protein name [GenBank protein]).
Taxonomy ID: 292
Lineage: cellular organisms; Bacteria; Pseudomonadati; Pseudomonadota; Betaproteobacteria; Burkholderiales; Burkholderiaceae; Burkholderia; complex; Burkholderia cepacia
Glycoside Hydrolases (GH) in 53 proteins; GlycosylTransferases (GT) in 73 proteins; Polysaccharide Lyases (PL) in 1 proteins; Carbohydrate Esterases (CE) in 5 proteins; Auxiliary Activitys (AA) in 1 proteins; Carbohydrate-Binding Modules (CBM) in 12 proteins

GH2 (1): L0Z01_37735 [UQP09400.1]
GH3 (6): L0Z01_07760 [UQP07337.1]; L0Z01_27380 (NagZ) [UQP07489.1]; L0Z01_19860 [UQP10382.1]; L0Z01_07755 (fragment) [UQP07336.1]; L0Z01_12835 [UQP05347.1]; L0Z01_09240 [UQP04669.1]
GH8 (1): L0Z01_25940 (BcsZ) [UQP11502.1]
GH13 (2): L0Z01_34900 (TreY) [UQP08884.1]; L0Z01_34925 (TreS) [UQP11880.1]
GH15 (1): L0Z01_20250 [UQP10456.1]
GH18 (1): L0Z01_37090 [UQP09284.1]
GH18+CBM5+CBM5 (1): L0Z01_24360 [UQP11212.1]
GH20 (1): L0Z01_17760 [UQP09990.1]
GH23 (3): L0Z01_16640 [UQP09777.1]; L0Z01_28370 [UQP07670.1]; L0Z01_02695 [UQP06383.1]
GH24 (2): L0Z01_32790 (fragment) [UQP11857.1]; L0Z01_05095 [UQP06841.1]
GH27+CBM35+CBM35 (1): L0Z01_34980 [UQP08897.1]
GH31 (1): L0Z01_09460 [UQP04712.1]
GH32 (1): L0Z01_08815 [UQP04592.1]
GH33 (1): L0Z01_07655 [UQP07316.1]
GH37 (1): L0Z01_04260 (TreA) [UQP06686.1]
GH39 (1): L0Z01_07360 [UQP07261.1]
GH42 (1): L0Z01_00200 [UQP05913.1]
GH68 (1): L0Z01_08810 [UQP04591.1]
GH73 (1): L0Z01_16730 (FlgJ) [UQP09795.1]
GH77 (1): L0Z01_34905 (MalQ) [UQP08885.1]
GH87 (1): L0Z01_09180 [UQP07391.1]
GH92 (4): L0Z01_37740 [UQP09401.1]; L0Z01_14705 [UQP05692.1]; L0Z01_10165 [UQP04846.1]; L0Z01_14710 [UQP05693.1]
GH102 (1): L0Z01_32870 [UQP08514.1]
GH103 (1): L0Z01_27805 (MltB) [UQP07570.1]
GH104 (2): L0Z01_17470 [UQP09937.1]; L0Z01_22740 [UQP10910.1]
GH114 (1): L0Z01_33535 [UQP08630.1]
GH171 (1): L0Z01_33810 [UQP08679.1]
GH176 (1): L0Z01_03890 [UQP06613.1]
GHnc (5): L0Z01_30780 [UQP08127.1]; L0Z01_20420 [UQP10484.1]; L0Z01_37995 [UQP09452.1]; L0Z01_26135 [UQP11539.1]; L0Z01_22815 (MltG) [UQP10925.1]
GHnc+GH13 (1): L0Z01_34930 [UQP08889.1]
GT1 (3): L0Z01_23465 [UQP11047.1]; L0Z01_12010 [UQP05190.1]; L0Z01_03005 [UQP06441.1]
GT2 (15): L0Z01_18100 [UQP10054.1]; L0Z01_28690 [UQP07732.1]; L0Z01_10395 [UQP07400.1]; L0Z01_20325 [UQP10469.1]; L0Z01_36165 [UQP09117.1]; L0Z01_20320 [UQP10468.1]; L0Z01_28655 [UQP07725.1]; L0Z01_25915 (BcsA) [UQP11497.1]; L0Z01_28710 [UQP11829.1]; L0Z01_10405 [UQP07401.1]; L0Z01_22980 [UQP10957.1]; L0Z01_11515 [UQP05098.1]; L0Z01_00580 [UQP05989.1]; L0Z01_03015 [UQP06443.1]; L0Z01_09775 (PgaC) [UQP04771.1]
GT2+GH26 (1): L0Z01_04330 [UQP06699.1]
GT2+GT2 (1): L0Z01_28700 [UQP07734.1]
GT4 (17): L0Z01_20525 [UQP10505.1]; L0Z01_22855 [UQP10932.1]; L0Z01_31315 [UQP08229.1]; L0Z01_09185 [UQP07392.1]; L0Z01_29315 [UQP07850.1]; L0Z01_15195 [UQP07444.1]; L0Z01_35865 [UQP09060.1]; L0Z01_28660 [UQP07726.1]; L0Z01_27255 [UQP07469.1]; L0Z01_09200 [UQP07393.1]; L0Z01_28705 [UQP07735.1]; L0Z01_29290 [UQP07845.1]; L0Z01_11495 [UQP05094.1]; L0Z01_09190 [UQP04661.1]; L0Z01_07810 [UQP04403.1]; L0Z01_11500 [UQP05095.1]; L0Z01_14430 [UQP05646.1]
GT4+GT4 (1): L0Z01_10705 [UQP04947.1]
GT9 (5): L0Z01_28195 (WaaC) [UQP07637.1]; L0Z01_20310 [UQP11770.1]; L0Z01_18725 (WaaF) [UQP10168.1]; L0Z01_20305 [UQP11769.1]; L0Z01_28640 (WaaC) [UQP07722.1]
GT19 (1): L0Z01_21995 (LpxB) [UQP10774.1]
GT20 (3): L0Z01_07415 (OtsA) [UQP07271.1]; L0Z01_27265 (OtsA) [UQP07470.1]; L0Z01_20000 (OtsA) [UQP10410.1]
GT21 (2): L0Z01_27210 (HpnI) [UQP11739.1]; L0Z01_02590 (HpnI) [UQP06362.1]
GT26 (1): L0Z01_14415 [UQP05643.1]
GT28 (2): L0Z01_30415 (MurG) [UQP08062.1]; L0Z01_02965 [UQP06433.1]
GT30 (1): L0Z01_28630 (WaaA) [UQP07720.1]
GT41 (1): L0Z01_31255 [UQP08220.1]
GT51 (7): L0Z01_30145 (MtgA) [UQP08010.1]; L0Z01_22275 [UQP10826.1]; L0Z01_32060 [UQP08364.1]; L0Z01_06445 (PbpC) [UQP07091.1]; L0Z01_01995 [UQP06253.1]; L0Z01_02760 (PbpC) [UQP06396.1]; L0Z01_01130 [UQP06094.1]
GT83 (1): L0Z01_22995 [UQP10960.1]
GT104 (1): L0Z01_27365 (EarP) [UQP07486.1]
GT107+GT107 (1): L0Z01_29320 [UQP07851.1]
GT119 (2): L0Z01_30420 (FtsW) [UQP08063.1]; L0Z01_16225 (RodA) [UQP09695.1]
GT121 (1): L0Z01_20315 [UQP10467.1]
GTnc (4): L0Z01_29195 [UQP07828.1]; L0Z01_35870 [UQP09061.1]; L0Z01_13390 [UQP05452.1]; L0Z01_11510 [UQP05097.1]
GTnc+GT4 (1): L0Z01_28695 [UQP07733.1]
PL5 (1): L0Z01_36920 [UQP09251.1]
CE4 (1): L0Z01_22180 (PuuE) [UQP10808.1]
CE4+GH153 (1): L0Z01_09770 (PgaB) [UQP04770.1]
CE9 (1): L0Z01_17740 (NagA) [UQP09987.1]
CE11 (2): L0Z01_29235 [UQP07834.1]; L0Z01_30380 (LpxC) [UQP08055.1]
AA10 (1): L0Z01_37100 [UQP11901.1]
CBM32 (1): L0Z01_03055 [UQP06451.1]
CBM48+GH13 (3): L0Z01_34910 (TreZ) [UQP08886.1]; L0Z01_34920 (GlgB) [UQP08888.1]; L0Z01_34915 (GlgX) [UQP08887.1]
CBM50 (6): L0Z01_26330 [UQP11575.1]; L0Z01_23180 [UQP10996.1]; L0Z01_06575 [UQP07114.1]; L0Z01_06195 [UQP07042.1]; L0Z01_22880 (LysM) [UQP10937.1]; L0Z01_11035 [UQP05010.1]